Siroheme biosynthesis in Polaribacter irgensii 23-P

Class: Porphyrin-containing compound metabolism. Proteins placed by automatic annotation (unreviewed entries).

Sub-pathway: sirohydrochlorin from precorrin-2
Step 1 of 1: precorrin-2 dehydrogenase (EC 1.3.1.76). Genes: PI23P_02052 (A4BW97)
  precorrin-2 + NAD(+) = sirohydrochlorin + NADH + 2 H(+) [RHEA:15613]
